Isoleucine, leucine, valine biosynthesis in Leptotrichia buccalis C-1013-b DSM 1135

Genome GCF_000023905.1 (Fusobacteriota); 10 of 11 orthologous groups present.

- IlvA, Threonine deaminase (COG1171; EC 4.3.1.19): LEBU_RS08670 (WP_015769964.1, 405 aa)
- IlvB, Acetolactate synthase large subunit (COG0028; EC 2.2.1.6): LEBU_RS08665 (WP_015769963.1, 572 aa)
- IlvH, Acetolactate synthase small subunit (COG0440; EC 2.2.1.6): LEBU_RS08660 (WP_015769962.1, 162 aa)
- IlvC, Ketol-acid reductoisomerase (COG0059; EC 1.1.1.86): LEBU_RS08405 (WP_015769913.1, 336 aa)
- IlvD, Dihydroxyacid dehydratase (COG0129; EC 4.2.1.9): LEBU_RS08685 (WP_041760992.1, 557 aa)
- LeuA, Isopropylmalate synthase (COG0119; EC 2.3.3.13): LEBU_RS08645 (WP_015769959.1, 503 aa)
- LeuC, 3-isopropylmalate dehydratase large subunit (COG0065; EC 4.2.1.33): LEBU_RS08545 (WP_015769939.1, 472 aa)
- LeuD, 3-isopropylmalate dehydratase small subunit (COG0066; EC 4.2.1.33): LEBU_RS08540 (WP_015769938.1, 191 aa)
- IlvE, Branched-chain amino acid aminotransferase (COG0115; EC 2.6.1.42): LEBU_RS01880 (WP_012806472.1, 312 aa)
- AspB, Alanine aminotransferase (COG0436; EC 2.6.1.2): LEBU_RS03330 (WP_238974505.1, 547 aa), LEBU_RS05680 (WP_015769386.1, 403 aa), LEBU_RS07105 (WP_015769659.1, 382 aa)
Not found in this genome: TyrB (COG1448)
